adenine and adenosine salvage VI

Organism: Zea mays M37W
Source: MaizeGDB_E2P2_M37W E2P2 pathway table (computationally predicted pathway/genome database)

Steps:
1. adenosine + ATP => H+ + AMP + ADP (EC 2.7.1.20; ADENOSINE-KINASE-RXN)
   enzyme: adenosine kinase, encoded by Zm00032ab079980, Zm00032ab191400, Zm00032ab255880

Genes (3): Zm00032ab079980, Zm00032ab191400, Zm00032ab255880

Identifier: PWY-6619
Pathway class: Adenine and Adenosine Salvage
Evidence in the reference record: computational

Summary (from the reference record of this pathway):
Adenosine nucleotides can be synthesized de novo. In that route AMP (AMP) is synthesized via inosine-5'-phosphate (IMP) and adenylo-succinate, which is converted to AMP by the action of adenylosuccinate lyase (see adenosine nucleotides de novo biosynthesis). Note that the free base adenine or the ribonucleoside adenosine are not produced via the de novo pathway. Many organisms can also recycle adenosine nucleotides by a combination of degradation and salvage pathways. The degradation pathways are responsible for the conversion of the nucleotides to the nucleoside (adenosine) and free base form (adenine), and further degradation to compounds that can be catabolized to basic building blocks (for example, see adenosine nucleotides degradation II). However, both adenosine and adenine can be salvaged by certain enzymes, and be converted back to nucleotide form. The enzyme adenosine kinase (EC 2.7.1.20) can phosphorylate adenosine directly to the mono-nucleotide AMP. The enzyme has been described in bacteria, yeast, plants and animals [PMID 5092557, 8577746, 11115893, 16511094, 17869216, 19329636]. Other routes from adenosine to AMP involve two steps, and are described in adenine and adenosine salvage I and adenine and adenosine salvage II. Either of these routes enables the organism to salvage the degradation products of adenosine nucleotides, and recycle them back to nucleotide form.
